Organism: Nannizzia gypsea CBS 118893. Proteins placed by automatic annotation (unreviewed entries).

Member: trimethyllysine dioxygenase (EC 1.14.11.8). Genes: MGYG_01257 (E5QZS1)
  N(6),N(6),N(6)-trimethyl-L-lysine + 2-oxoglutarate + O2 = (3S)-3-hydroxy-N(6),N(6),N(6)-trimethyl-L-lysine + succinate + CO2 [RHEA:14181]

Pathway: carnitine biosynthesis (amine and polyamine biosynthesis) in Nannizzia gypsea CBS 118893.
